Organism: Methanococcoides vulcani. Proteins placed by automatic annotation (unreviewed entries).

Sub-pathway: D-ribose 5-phosphate from D-ribulose 5-phosphate (non-oxidative stage)
Step 1 of 1: ribose-5-phosphate isomerase (EC 5.3.1.6). Genes: rpiA (SAMN04488587_1289, A0A1H9ZUS0)
  aldehydo-D-ribose 5-phosphate = D-ribulose 5-phosphate [RHEA:14657]

Pathway: pentose phosphate pathway (carbohydrate degradation) in Methanococcoides vulcani.
